Lipopolysaccharide biosynthesis in Prosthecomicrobium pneumaticum

Class: Bacterial outer membrane biogenesis. Proteins placed by automatic annotation (unreviewed entries).

Member: 3-deoxy-8-phosphooctulonate synthase (EC 2.5.1.55). Genes: kdsA (GGQ63_000014, A0A7W9FIX8)
  D-arabinose 5-phosphate + phosphoenolpyruvate + H2O = 3-deoxy-alpha-D-manno-2-octulosonate-8-phosphate + phosphate [RHEA:14053]
